A KEGG organism pathway
Organism: Methanolobus sediminis (Prokaryotes > Archaea > Methanobacteriota > Methanolobus)
Genes are placed on KEGG's reference pathway by orthology. The organism may not use every step.

## Reactions
* L-Tyrosine <=> 3-(4-Hydroxyphenyl)pyruvate. L-Tyrosine + 2-Oxoglutarate <=> 3-(4-Hydroxyphenyl)pyruvate + L-Glutamate (R00734, EC 2.6.1.1, 2.6.1.9). Catalysed by aspartate aminotransferase: RE474_06230, RE474_11925; histidinol-phosphate aminotransferase: hisC (RE474_09235).
* L-Tyrosine => Tyramine. L-Tyrosine <=> Tyramine + CO2 (R00736, EC 4.1.1.25). Catalysed by tyrosine decarboxylase / aspartate 1-decarboxylase: mfnA (RE474_06625).
* Succinate semialdehyde => Succinate. Succinate semialdehyde + NAD+ + H2O <=> Succinate + NADH + H+ (R00713, EC 1.2.1.16). Catalysed by succinate-semialdehyde dehydrogenase / glutarate-semialdehyde dehydrogenase: RE474_06405, RE474_06410.
* Succinate semialdehyde => Succinate. Succinate semialdehyde + NADP+ + H2O <=> Succinate + NADPH + H+ (R00714, EC 1.2.1.16, 1.2.1.79). Catalysed by succinate-semialdehyde dehydrogenase / glutarate-semialdehyde dehydrogenase: RE474_06405, RE474_06410.

This pathway is Tyrosine metabolism - Methanolobus sediminis.
KEGG pathway mseb00350
Class: Metabolism > Amino acid metabolism
